RNA biosynthesis > DNA-dependent RNA polymerase complexes > RNA polymerase IV complex > subunit NRPD7
Manihot esculenta, MapMan bin assignment (MapMan store resource 540)

Identifier: 15.1.4.6
Parent bin: RNA biosynthesis > DNA-dependent RNA polymerase complexes > RNA polymerase IV complex

Genes assigned to this bin (1):
- LOC110618474 (DNA-directed RNA polymerase V subunit 7)
